MapMan bin: Cell cycle organisation > DNA replication > maturation > auxiliary factor (JHS1/DNA2)
Species: Medicago truncatula
Database: MapMan bin assignment (PLAZA 5.0)
Identifier: 13.2.4.4
Parent bin: Cell cycle organisation > DNA replication > maturation

Genes assigned to this bin (1):
- Medtr7g034575
